L-proline biosynthesis in Puccinia striiformis f. sp. tritici PST-78

Class: Amino-acid biosynthesis. Proteins placed by automatic annotation (unreviewed entries).

Sub-pathway: L-glutamate 5-semialdehyde from L-glutamate
Step 2 of 2: glutamate-5-semialdehyde dehydrogenase (EC 1.2.1.41). Genes: PSTG_09039 (A0A0L0VF67)
  L-glutamate 5-semialdehyde + phosphate + NADP(+) = L-glutamyl 5-phosphate + NADPH + H(+) [RHEA:19541]

Sub-pathway: L-glutamate 5-semialdehyde from L-ornithine
Step 1 of 1: ornithine aminotransferase (EC 2.6.1.13). Genes: PSTG_13981 (A0A0L0V046)
  a 2-oxocarboxylate + L-ornithine = L-glutamate 5-semialdehyde + an L-alpha-amino acid [RHEA:13877]

Sub-pathway: L-proline from L-glutamate 5-semialdehyde
Step 1 of 1: pyrroline-5-carboxylate reductase (EC 1.5.1.2). Genes: PSTG_01461 (A0A0L0W1T3)
  L-proline + NADP(+) = (S)-1-pyrroline-5-carboxylate + NADPH + 2 H(+) [RHEA:14109]
